# RNA processing > organelle machinery > pre-mRNA splicing > plastidial RNA splicing > group-II intron splicing > splicing factor (PBF2)

Organism: Calamus simplicifolius
Source: MapMan bin assignment (PLAZA 5.0)

Genes assigned to this bin (1):
- CALSI_Maker00003065

Identifier: 16.11.4.1.1.12
Parent bin: RNA processing > organelle machinery > pre-mRNA splicing > plastidial RNA splicing > group-II intron splicing
